Coenzyme F420 biosynthesis in Gordonia soli NBRC 108243

Class: Cofactor biosynthesis. Proteins placed by automatic annotation (unreviewed entries).

Member: phosphoenolpyruvate guanylyltransferase (EC 2.7.7.105). Genes: fbiD (GS4_02_00220, M0QFY7)
  phosphoenolpyruvate + GTP + H(+) = enolpyruvoyl-2-diphospho-5'-guanosine + diphosphate [RHEA:30519]
